Chlorophyll cycle

Organism: Selaginella moellendorffii
Source: Plant Reactome R-SMO-1119320; GO: chlorophyll cycle (GO:0033354)

Inferred computationally, by protein orthology, from the curated rice pathway; names of forms and residue numbers follow that pathway's proteins.

Part of: Cofactor biosyntheses

Steps:

Reaction 1: chlorophyll a+diphosphate->chlorophyllide a+phytyl-PP
Inputs: chlorophyll a + PPi
Outputs: chlorophyllide a + phytyl-PP
Takes place in: plastid stroma
Where:
  phytyl-PP = (E)-3,7,11,15-tetramethylhexadec-2-en-1-yl diphosphate